A KEGG organism pathway
Organism: Thermoclostridium stercorarium subsp. stercorarium DSM 8532 (Prokaryotes > Bacteria > Clostridia > Thermoclostridium)
Derived from the reference map by orthology, which does not show that the pathway is active here.

Genes:
  mutS2 (Cst_c08760): DNA mismatch repair protein MutS [K03555]
  mutS1 (Cst_c07930): MutS2 protein MutS [K07456]
  mutL (Cst_c08770): DNA mismatch repair protein MutL [K03572]
  pcrA (Cst_c25070): ATP-dependent DNA helicase PcrA [K03657; EC 5.6.2.4]
  uvrD (Cst_c06250): helicase IV [K03657; EC 5.6.2.4]
  xseA (Cst_c22510): exodeoxyribonuclease 7 large subunit XseA [K03601; EC 3.1.11.6]
  xseB (Cst_c22500): exodeoxyribonuclease VII, small subunit XseB [K03602; EC 3.1.11.6]
  recJ (Cst_c13970): single-stranded-DNA-specific exonuclease RecJ [K07462; EC 3.1.-.-]
  ssb2 (Cst_c01270): single-stranded DNA-binding protein 2 [K03111]
  dnaE (Cst_c14910): DNA polymerase III subunit alpha [K02337; EC 2.7.7.7]
  polC (Cst_c06680): DNA polymerase III polC-type [K03763; EC 2.7.7.7]
  dnaN (Cst_c00030): DNA polymerase III subunit beta [K02338; EC 2.7.7.7]
  dnaX (Cst_c23760): DNA polymerase III subunit gamma/tau [K02343; EC 2.7.7.7]
  holA (Cst_c20840): DNA polymerase III, delta subunit HolA [K02340; EC 2.7.7.7]
  holB (Cst_c12380): DNA polymerase III subunit delta' [K02341; EC 2.7.7.7]
  ligA (Cst_c05420): NAD-dependend DNA ligase LigA [K01972; EC 6.5.1.2]
  mjaIIIM (Cst_c06910): modification methylase MjaIIIM [K06223; EC 2.1.1.72]
  Cst_c04350: D12 class N6 adenine-specific DNA methyltransferase [K06223; EC 2.1.1.72]

The pathway described above: Mismatch repair - Thermoclostridium stercorarium subsp. stercorarium DSM 8532
KEGG pathway css03430
Class: Genetic Information Processing > Replication and repair

DNA mismatch repair (MMR) is a highly conserved biological pathway that plays a key role in maintaining genomic stability. MMR corrects DNA mismatches generated during DNA replication, thereby preventing mutations from becoming permanent in dividing cells. MMR also suppresses homologous recombination and was recently shown to play a role in DNA damage signaling. Defects in MMR are associated with genome-wide instability, predisposition to certain types of cancer including HNPCC, resistance to certain chemotherapeutic agents, and abnormalities in meiosis and sterility in mammalian systems. The Escherichia coli MMR pathway has been extensively studied and is well characterized. In E. coli, the mismatch-activated MutS-MutL-ATP complex licenses MutH to incise the nearest unmethylated GATC sequence. UvrD and an exonuclease generate a gap. This gap is filled by pol III and DNA ligase. The GATC sites are then methylated by Dam. Several human MMR proteins have been identified based on their homology to E. coli MMR proteins. These include human homologs of MutS and MutL. Although E. coli MutS and MutL proteins are homodimers, human MutS and MutL homologs are heterodimers. The role of hemimethylated dGATC sites as a signal for strand discrimination is not conserved from E. coli to human. Human MMR is presumed to be nick-directed in vivo, and is thought to discriminate daughter and template strands using a strand-specific nick.
